One subsystem of Path2Models BMID000000141085, a genome-scale metabolic model of Emericella nidulans (strain FGSC A4 / ATCC 38163 / CBS 112.46 / NRRL 194 / M139): 37 reactions and 39 genes.
The model assigns no subsystems; reactions are grouped by the KEGG pathway of their KEGG reaction, so a group may be only a fragment of its pathway. Arrows are two-way because the pipeline did not curate directions.

1. L-serine hydro-lyase (adding homocysteine; L-cystathionine-forming), EC 4.2.1.22
   H2O + L-cystathionine dizwitterion <=> homocysteine zwitterion + L-serine  (intracellular)
   Genes: AN5820_2

2. Trimethylaminoacetate:L-homosysteine S-methyltransferase, EC 2.1.1.5
   homocysteine zwitterion + betaine <=> N,N-dimethylglycine zwitterion + L-methionine zwitterion  (intracellular)
   Genes: AN3378_2 or AN4443_2

3. L-Serine:glyoxylate aminotransferase, EC 2.6.1.45
   L-serine + glyoxylate <=> glycine + 3-hydroxypyruvate  (intracellular)
   Genes: AN1342_2 or AN3058_2

4. L-Allothreonine acetaldehyde-lyase, EC 4.1.2.48, 4.1.2.49, 4.1.2.5
   glycine + acetaldehyde <=> L-allothreonine zwitterion  (intracellular)
   Genes: AN7564_2

5. 5,10-Methylenetetrahydrofolate:glycine hydroxymethyltransferase, EC 2.1.2.1
   (6R)-5,10-methylenetetrahydrofolate + H2O + glycine <=> L-serine + (6S)-5,6,7,8-tetrahydrofolate  (intracellular)
   Genes: AN3058_2 or AN1198_2

6. L-Serine:pyruvate aminotransferase, EC 2.6.1.51
   pyruvate + L-serine <=> L-alanine zwitterion + 3-hydroxypyruvate  (intracellular)
   Genes: AN1342_2

7. D-Glycerate:NAD+ 2-oxidoreductase, EC 1.1.1.26, 1.1.1.29, 1.1.1.79, 1.1.1.81
   H(+) + NADH(2-) + 3-hydroxypyruvate <=> D-glycerate + NAD(+)  (intracellular)
   Genes: AN0701_2

8. ATP:(R)-glycerate 3-phosphotransferase, EC 2.7.1.31
   H(+) + 3-phospho-D-glycerate + ADP <=> D-glycerate + ATP  (intracellular)
   Genes: AN6943_2 or AN7108_2

9. D-Glycerate:NADP+ 2-oxidoreductase, EC 1.1.1.79, 1.1.1.81, 1.1.1.92
   H(+) + 3-hydroxypyruvate + NADPH <=> D-glycerate + NADP(+)  (intracellular)
   Genes: AN0701_2

10. p-Cumic alcohol:NADP+ oxidoreductase, EC 1.2.1.8
   H2O + betaine aldehyde + NADP(+) <=> 2 H(+) + betaine + NADPH  (intracellular)
   Genes: AN1430_2

11. p-cumic alcohol:NAD+ oxidoreductase, EC 1.2.1.3, 1.2.1.8
   H2O + betaine aldehyde + NAD(+) <=> 2 H(+) + NADH(2-) + betaine  (intracellular)
   Genes: AN1430_2

12. 3-Phospho-D-glycerate:NAD+ 2-oxidoreductase, EC 1.1.1.95
   H(+) + NADH(2-) + 3-phospho-hydroxypyruvate <=> 3-phospho-D-glycerate + NAD(+)  (intracellular)
   Genes: AN8866_2

13. 2-Phospho-D-glycerate 2,3-phosphomutase, EC 5.4.2.1, 5.4.2.4
   3-phospho-D-glycerate <=> 2-phospho-D-glycerate  (intracellular)
   Genes: AN3059_2 or AN8720_2

14. L-Homoserine:NAD+ oxidoreductase, EC 1.1.1.3
   H(+) + NADH(2-) + L-aspartate 4-semialdehyde <=> L-homoserine zwitterion + NAD(+)  (intracellular)
   Genes: AN2882_2

15. ATP:L-homoserine O-phosphotransferase, EC 2.7.1.39
   H(+) + O-phosphonato-L-homoserine(2-) + ADP <=> ATP + L-homoserine zwitterion  (intracellular)
   Genes: AN8843_2

16. L-homoserine:NADP+ oxidoreductase, EC 1.1.1.3
   H(+) + L-aspartate 4-semialdehyde + NADPH <=> L-homoserine zwitterion + NADP(+)  (intracellular)
   Genes: AN2882_2

17. L-Aspartate-4-semialdehyde:NADP+ oxidoreductase (phosphorylating), EC 1.2.1.11
   H(+) + 4-phosphonato-L-aspartic acid(2-) + NADPH <=> L-aspartate 4-semialdehyde + NADP(+) + phosphate  (intracellular)
   Genes: AN4793_2

18. R08558, EC 1.1.1.-, 1.1.1.1
   H(+) + betaine aldehyde + NADPH <=> NADP(+) + choline  (intracellular)
   Genes: AN7832_2 or AN7998_2

19. choline:acceptor 1-oxidoreductase, EC 1.1.99.1
   choline + an oxidized electron acceptor <=> AH2 + betaine aldehyde  (intracellular)
   Genes: AN7832_2 or AN7998_2

20. R08557, EC 1.1.1.-, 1.1.1.1, 1.1.99.1
   H(+) + NADH(2-) + betaine aldehyde <=> NAD(+) + choline  (intracellular)
   Genes: AN7832_2 or AN7998_2

21. L-serine ammonia-lyase, EC 4.2.1.13, 4.3.1.15, 4.3.1.17, 4.3.1.19
   NH4(+) + pyruvate <=> L-serine  (intracellular)
   Genes: AN4217_2 or AN3830_2

22. CDP-diacylglycerol:L-serine 3-phosphatidyltransferase, EC 2.7.8.8
   H(+) + CMP + 3-sn-phosphatidyl-L-serine <=> a CDP-diacylglycerol + L-serine  (intracellular)
   Genes: AN2261_2 or AN5661_2

23. L-serine hydro-lyase [adding 1-C-(indol-3-yl)glycerol 3-phosphate; L-tryptophan and glyceraldehyde-3-phosphate-forming], EC 4.2.1.20
   H2O + D-glyceraldehyde 3-phosphate + L-tryptophan zwitterion <=> L-serine + (1S,2R)-1-C-(indol-3-yl)glycerol 3-phosphate(2-)  (intracellular)
   Genes: AN5444_2 or AN6231_2

24. L-serine hydro-lyase (adding hydrogen sulfide, L-cysteine-forming), EC 4.2.1.22, 4.4.1.1
   H2O + L-cysteine zwitterion <=> H(+) + L-serine + hydrogen sulfide  (intracellular)
   Genes: AN5820_2

25. S-aminomethyldihydrolipoylprotein:(6S)-tetrahydrofolate aminomethyltransferase (ammonia-forming), EC 2.1.2.10
   NH4(+) + dihydrolipoylprotein + (6R)-5,10-methylenetetrahydrofolate <=> (6S)-5,6,7,8-tetrahydrofolate + S(8)-aminomethyldihydrolipoylprotein  (intracellular)
   Genes: AN1198_2 or AN3058_2

26. glycine:lipoylprotein oxidoreductase (decarboxylating and acceptor-aminomethylating), EC 1.4.4.2
   CO(2) + S(8)-aminomethyldihydrolipoylprotein <=> glycine + lipoylprotein  (intracellular)
   Genes: AN7136_2

27. L-threonine acetaldehyde-lyase (glycine-forming), EC 4.1.2.48, 4.1.2.5
   glycine + acetaldehyde <=> L-threonine zwitterion  (intracellular)
   Genes: AN7564_2

28. L-threonine ammonia-lyase (2-oxobutanoate-forming), EC 4.3.1.19
   NH4(+) + 2-oxobutanoate <=> L-threonine zwitterion  (intracellular)
   Genes: AN3830_2 or AN4217_2

29. O-phospho-L-homoserine phosphate-lyase (adding water;L-threonine-forming), EC 4.2.3.1, 4.2.99.2
   O-phosphonato-L-homoserine(2-) + H2O <=> L-threonine zwitterion + phosphate  (intracellular)
   Genes: AN3031_2

30. glycine:oxygen oxidoreductase (deaminating), EC 1.4.3.19, 1.4.3.3
   H2O + glycine + dioxygen <=> NH4(+) + hydrogen peroxide + glyoxylate  (intracellular)
   Genes: AN0174_2 or AN1342_2

31. Glycine:2-oxoglutarate aminotransferase, EC 2.6.1.4, 2.6.1.44
   2-oxoglutarate + glycine <=> glyoxylate + L-glutamate  (intracellular)
   Genes: AN1342_2 or AN0174_2

32. 3-Phosphoserine:2-oxoglutarate aminotransferase, EC 2.6.1.52
   2-oxoglutarate + O-phospho-L-serine <=> 3-phospho-hydroxypyruvate + L-glutamate  (intracellular)
   Genes: AN2409_2

33. Glycine:ferricytochrome-c oxidoreductase (deaminating), EC 1.4.2.1
   H2O + 2 ferricytochrome c + glycine <=> 2 H(+) + NH4(+) + 2 ferrocytochrome c + glyoxylate  (intracellular)
   Genes: AN0174_2 or AN1342_2

34. L-cystathionine cysteine-lyase (deaminating; 2-oxobutanoate-forming), EC 4.4.1.1
   H2O + L-cystathionine dizwitterion <=> NH4(+) + 2-oxobutanoate + L-cysteine zwitterion  (intracellular)
   Genes: AN1446_2

35. aminoacetone:oxygen oxidoreductase(deaminating), EC 1.4.3.21, 1.4.3.4
   NH4(+) + hydrogen peroxide + methylglyoxal <=> ammonioacetone + H2O + dioxygen  (intracellular)
   Genes: AN3291_2 or AN1586_2 or AN2532_2 or AN5690_2 or AN6092_2 or AN7641_2 or AN8454_2

36. succinyl-CoA:glycine C-succinyltransferase (decarboxylating), EC 2.3.1.37
   H(+) + glycine + succinyl-CoA(5-) <=> CoA + CO(2) + 5-aminolevulinate  (intracellular)
   Genes: AN2284_2

37. ATP:L-aspartate 4-phosphotransferase, EC 2.7.2.4
   ATP + L-aspartate(1-) <=> 4-phosphonato-L-aspartic acid(2-) + ADP  (intracellular)
   Genes: AN8859_2

Genes: AN3059_2, AN8720_2, AN7832_2, AN7998_2, AN1430_2, AN6943_2, AN7108_2, AN1342_2, AN3058_2, AN8866_2, AN0701_2, AN5820_2, AN1446_2, AN7564_2, AN8859_2, AN2409_2, AN1198_2, AN3830_2, AN4217_2, AN0174_2, AN3031_2, AN4793_2, AN8843_2, AN7136_2, AN2284_2, AN2882_2, AN3291_2, AN1586_2, AN2532_2, AN5690_2, AN6092_2, AN7641_2, AN8454_2, AN2261_2, AN5661_2, AN5444_2, AN6231_2, AN3378_2, AN4443_2

Subsystem: Glycine, serine and threonine metabolism